One subsystem of AGORA2 Intestinimonas butyriciproducens AF211, a genome-scale metabolic model of Intestinimonas butyriciproducens AF211, version 2.01: 14 reactions and 25 genes.
Reactions are grouped by the subsystem they have in other AGORA2 strains.

1. Hydroxymethylglutaryl-CoA lyase, EC 4.1.3.4
   Hydroxymethylglutaryl-CoA → Acetoacetate + Acetyl-CoA  (cytoplasm)
   Genes: IB211_RS02525

2. Acetyl-CoA:acetoacetyl-CoA transferase, reversible, EC 2.8.3.8
   Acetoacetyl-CoA + Acetate ⇌ Acetoacetate + Acetyl-CoA  (cytoplasm)
   Genes: (IB211_RS11960 or IB211_RS00740 or IB211_RS06500) and unknown gene

3. butyrate---acetoacetate CoA-transferase, EC 2.8.3.9
   Acetoacetate + Butanoyl-CoA ⇌ Acetoacetyl-CoA + Butyrate  (cytoplasm)
   Genes: IB211_RS15715 or IB211_RS14715 or IB211_RS13995 or IB211_RS15720

4. acetoacetyl-CoA reductase reversible
   Acetoacetyl-CoA + H+ + NADPH → (S)-3-hydroxybutanoyl-CoA(4-) + NADP+  (cytoplasm)
   Genes: IB211_RS15075 or IB211_RS02725 or IB211_RS11800 or IB211_RS02830

5. (S)-3-Hydroxybutanoyl-coa[c] 3-epimerase, EC 5.1.2.3
   (S)-3-hydroxybutanoyl-CoA(4-) ⇌ (R)-3-hydroxybutanoyl-CoA(4-)  (cytoplasm)

6. Acetyl-CoA:butyrate-CoA transferase, reversible, EC 2.8.3.8
   Acetate + Butanoyl-CoA ⇌ Acetyl-CoA + Butyrate  (cytoplasm)
   Genes: unknown gene and (IB211_RS00740 or IB211_RS11960 or IB211_RS06500)

7. acetyl-CoA: 4-hydroxybutanoate CoA transferase, EC 2.8.3.-
   4-Hydroxybutanoate + Acetyl-CoA ⇌ 4-Hydroxybutyryl-CoA + Acetate  (cytoplasm)
   Genes: IB211_RS12160 or IB211_RS01345

8. 3-hydroxybutyryl-CoA dehydratase, EC 4.2.1.55
   4-Hydroxybutyryl-CoA ⇌ 3-Butenoyl-CoA + H2O  (cytoplasm)
   Genes: IB211_RS01335

9. Vinylacetyl-CoA delta3-delta2-isomerase, EC 5.3.3.3
   3-Butenoyl-CoA ⇌ crotonoyl-CoA(4-)  (cytoplasm)
   Genes: IB211_RS01335

10. acyl-CoA dehydrogenase (butanoyl-CoA)
   crotonoyl-CoA(4-) + H+ + NADH → Butanoyl-CoA + NAD+  (cytoplasm)
   Genes: IB211_RS06510 or IB211_RS12150 or IB211_RS08860 or IB211_RS06845 or IB211_RS15270 or IB211_RS04230 or IB211_RS13610 or IB211_RS16390 or IB211_RS08910 or IB211_RS12155

11. Conversion of crotonoyl-CoA to butyryl-CoA by Bcd-Etf complex
   crotonoyl-CoA(4-) + Oxidized ferredoxin + 2 H+ + 2 NADH ⇌ Butanoyl-CoA + Reduced ferredoxin + 2 NAD+  (cytoplasm)

12. Phosphate butyryltransferase (EC 2.3.1.19)
   Butanoyl-CoA + phosphate ⇌ Butanoyl phosphate + CoA  (cytoplasm)

13. Butyrate kinase, reversible, EC 2.7.2.7
   ATP + Butyrate ⇌ ADP + Butanoyl phosphate  (cytoplasm)

14. Ferredoxin:NAD oxidoreductase, generating a proton motive force, EC 1.18.1.3
   Reduced ferredoxin [cytoplasm] + NAD+ [cytoplasm] ⇌ Oxidized ferredoxin [cytoplasm] + H+ [extracellular] + NADH [cytoplasm]

Subsystem: Butanoate metabolism